Organism: Ananas comosus
Source: MapMan bin assignment (PLAZA 5.0)

Phosphatidylinositol kinase component (1):
- Aco002506

Regulatory component RAPTOR (1):
Aco007098

Regulatory component LST8 (2):
- Aco005799
- LOC109712291 (protein LST8 homolog)

MapMan bin: Multi-process regulation > TOR (Target Of Rapamycin) signalling > TORC complex
Identifier: 27.10.1
Parent bin: Multi-process regulation > TOR (Target Of Rapamycin) signalling
Child terms with annotated genes: Multi-process regulation > TOR (Target Of Rapamycin) signalling > TORC complex > phosphatidylinositol kinase component TOR (1); Multi-process regulation > TOR (Target Of Rapamycin) signalling > TORC complex > regulatory component RAPTOR (1); Multi-process regulation > TOR (Target Of Rapamycin) signalling > TORC complex > regulatory component LST8 (2)
